Purine nucleoside phosphorylase (PNP, UniProt Q58DQ2)

Organism: Bos taurus
EC: 2.4.2.1
Copies in the complex: 3

Reactions catalysed:
Guanosine + Phosphate <=> Guanine + Ribose 1-phosphate
Deoxyguanosine + Phosphate <=> Guanine + Deoxyribose 1-phosphate
Xanthosine + Phosphate <=> Xanthine + Ribose 1-phosphate
Inosine + Phosphate <=> Hypoxanthine + Ribose 1-phosphate
Deoxyinosine + Phosphate <=> Hypoxanthine + Deoxyribose 1-phosphate
Adenosine + Phosphate <=> Adenine + Ribose 1-phosphate
Deoxyadenosine + Phosphate <=> Adenine + Deoxyribose 1-phosphate
Niacinamide + Ribose-1-arsenate => Nicotinamide riboside + Phosphoric acid
Nicotinate D-ribonucleoside + Phosphoric acid => Nicotinic acid + Ribose 1-phosphate + Hydrogen Ion

Function:
The purine nucleoside phosphorylases catalyze the phosphorolytic breakdown of the N-glycosidic bond in the beta-(deoxy)ribonucleoside molecules, with the formation of the corresponding free purine bases and pentose-1-phosphate.